Pathway: Hormone signaling - Cotesia glomerata
KEGG pathway cglo04081
Organism: Cotesia glomerata (Eukaryotes > Animals > Insects > Hymenoptera)
Derived from the reference map by orthology, which does not show that the pathway is active here.
Only part of this genome's gene assignments is listed here.
Class: Environmental Information Processing > Signaling molecules and interaction

Interactions and regulation (reference wiring, genes placed by orthology):
  Key: -> activation, -| inhibition, => induced expression, =| repressed expression, --- binding, -+- dissociation, ..> indirect effect, -/- lost interaction, ... state change.
  Urodilatin -> 123265734 [NPR1]
  123265734 [NPR1] -> 3',5'-Cyclic GMP
  3',5'-Cyclic GMP -> 123265708 [PRKG1]/123265709 [PRKG1]
  Dh44-R1 -> Galphaq group (Galphaq, Gbeta13F, Gbeta5, Ggamma1, Ggamma30A); Galphai group (Galphai, Galphao, Gbeta13F, Gbeta5, Ggamma1, Ggamma30A); Galphas group (Galphas, Gbeta13F, Gbeta5, Ggamma1, Ggamma30A)
  Galphas group -> Adcy2 group (Adcy2, Ac3, Adcy8, Ac13E, 123261671 [ADCY5])
  Adcy2 group -> 3',5'-Cyclic AMP
  3',5'-Cyclic AMP -> 123269799 [PKA]
  Galphai group -| Adcy2 group
  Dopamine -> Dop1; Dop2R; the complex of Dop1 + Dop2R
  Dop2R -> Galphai group
  Dop1 -> Galphas group
  Dop1 -> Galphaq group
  Dop1 --- Dop2R
  Galphai group -> Nos
  123261982 [AVP] -> AkhR
  AkhR -> Galphas group
  InR-2 -> chico
  chico -> Pi3K92E/Pi3K21B
  hop -> Stat92E
  ETHR -> Galphas group; Galphaq group
  cta group (cta, Gbeta13F, Gbeta5, Ggamma1, Ggamma30A) -> Rho1
  Mad -> Med
  Src64B -> Pi3K92E/Pi3K21B
  123260700 [PTH1R] -> Galphaq group; Galphas group

Genes:
  Pi3K92E (123259761): phosphatidylinositol-4,5-bisphosphate 3-kinase catalytic subunit alpha/beta/delta [K00922; EC 2.7.1.153]
  Pi3K21B (123259870): phosphoinositide-3-kinase regulatory subunit alpha/beta/delta [K02649]
  Dop1 (123263232): dopamine receptor D1 [K04144]
  Dop2R (123263066): dopamine receptor D2 [K04145]
  AkhR (123274466): arginine vasopressin receptor 1A [K04226]
  ETHR (123262886): growth hormone secretagogue receptor [K04284]
  123269799: cAMP-dependent protein kinase catalytic subunit 1-like [K04345; EC 2.7.11.11]
  cta (123266192): guanine nucleotide-binding protein subunit alpha-12 [K04346]
  Ggamma1 (123271761): guanine nucleotide-binding protein G(I)/G(S)/G(O) subunit gamma-12 [K04347]
  hop (123265264): tyrosine-protein kinase hopscotch-like [K04447; EC 2.7.10.2]
  Med (123263514): mothers against decapentaplegic homolog 4 [K04501]
  Rho1 (123268536): Ras homolog gene family, member A [K04513]
  InR-2 (123269802): insulin receptor [K04527; EC 2.7.10.1]
  Galphao (123259193): guanine nucleotide-binding protein G(o) subunit alpha [K04534]
  Gbeta13F (123269429): guanine nucleotide-binding protein G(I)/G(S)/G(T) subunit beta-1 [K04536]
  Gbeta5 (123265352): guanine nucleotide-binding protein subunit beta-5 [K04539]
  Ggamma30A (123269843): guanine nucleotide-binding protein G(I)/G(S)/G(O) subunit gamma-13 [K04547]
  Dh44-R1 (123264996): corticotropin releasing hormone receptor 1 [K04578]
  123260700: parathyroid hormone/parathyroid hormone-related peptide receptor-like isoform X1 [K04585]
  Galphai (123259549): guanine nucleotide-binding protein G(i) subunit alpha [K04630]
  Galphas (123275042): guanine nucleotide-binding protein G(s) subunit alpha [K04632]
  Galphaq (123265780): guanine nucleotide-binding protein G(q) subunit alpha [K04634]
  sax (123267018): activin receptor type-1 [K04675; EC 2.7.11.30]
  Mad (123274203): mothers against decapentaplegic homolog 1 [K04676]
  123261982: arginine vasopressin [K05242]
  Src64B (123264382): tyrosine-protein kinase Src [K05704; EC 2.7.10.2]
  AdipoR (123264727): adiponectin receptor [K07297]
  Lkb1 (123260893): serine/threonine-protein kinase 11 [K07298; EC 2.7.11.1]
  123265708: cGMP-dependent protein kinase, isozyme 1-like [K07376; EC 2.7.11.12]
  123265709: cGMP-dependent protein kinase, isozyme 1-like [K07376; EC 2.7.11.12]
  Adcy2 (123264131): adenylate cyclase 2 [K08042; EC 4.6.1.1]
  Ac3 (123262566): adenylate cyclase 3 [K08043; EC 4.6.1.1]
  123261671: adenylate cyclase 5 [K08045; EC 4.6.1.1]
  Adcy8 (123261994): adenylate cyclase 8 [K08048; EC 4.6.1.1]
  Ac13E (123272289): adenylate cyclase 9 [K08049; EC 4.6.1.1]
  kar (123268806): MFS transporter, MCT family, solute carrier family 16 (monocarboxylic acid transporters), member 10 [K08187]
  Stat92E (123263507): signal transducer and activator of transcription 5B [K11224]
  123265734: atrial natriuretic peptide receptor 1-like isoform X1 [K12323; EC 4.6.1.2]
  Nos (123264608): nitric-oxide synthase, brain [K13240; EC 1.14.13.39]
  tkv (123269484): bone morphogenetic protein receptor type-1B [K13578; EC 2.7.11.30]
  chico (123268301): insulin receptor substrate 1 [K16172]
